Pyrimidine degradation in Iocasia fonsfrigidae NS-1

Genome GCF_017751145.1 (Clostridia); 5 of 7 orthologous groups present.

- PncA, Ureidoacrylate amidohydrolase (COG1335; EC 3.5.1.110): GM661_RS01180 (WP_230868394.1, 177 aa)
  (1) (Z)-3-ureidoacrylate + H2O + H(+) = (Z)-3-aminoacrylate + NH4(+) + CO2. (2) (Z)-2-methylureidoacrylate + H2O + H(+) = (Z)-2-methylaminoacrylate + NH4(+) + CO2
- RidA, Enamine deaminase RidA (COG0251; EC 3.5.99.10): GM661_RS09045 (WP_230869698.1, 124 aa)
  (1) 2-iminobutanoate + H2O = 2-oxobutanoate + NH4(+). (2) 2-iminopropanoate + H2O = pyruvate + NH4(+)
- NfnB, Malonic semialdehyde reductase (COG0778; EC 1.1.1.298): GM661_RS07165 (WP_230869398.1, 204 aa), GM661_RS07175 (WP_230869400.1, 201 aa), GM661_RS11920 (WP_230867030.1, 169 aa), GM661_RS15005 (WP_230867570.1, 263 aa)
  3-hydroxypropanoate + NADP(+) = 3-oxopropanoate + NADPH + H(+)
- RutF, NADH-flavin reductase (COG1853; EC 1.5.1.42): GM661_RS06165 (WP_230869223.1, 161 aa), GM661_RS09975 (WP_230866731.1, 169 aa)
  FMNH2 + NAD(+) = FMN + NADH + 2 H(+)
- UraA, Xanthine/uracil permease (COG2233): GM661_RS07005 (WP_230869372.1, 478 aa)
Not found in this genome: SsuD (COG2141), YdfG (COG4221)
